Peptidyl-diphthamide biosynthesis in Pichia inconspicua

Class: Protein modification. Proteins placed by automatic annotation (unreviewed entries).

Member: 2-(3-amino-3-carboxypropyl)histidine synthase (EC 2.5.1.108). Genes: CANINC_002936 (A0A4V4NFK6)
  L-histidyl-[translation elongation factor 2] + S-adenosyl-L-methionine = 2-[(3S)-amino-3-carboxypropyl]-L-histidyl-[translation elongation factor 2] + S-methyl-5'-thioadenosine + H(+) [RHEA:36783]
Member: diphthine methyl ester synthase (EC 2.1.1.314). Genes: CANINC_003474 (A0A4T0WYM1)
  2-[(3S)-amino-3-carboxypropyl]-L-histidyl-[translation elongation factor 2] + 4 S-adenosyl-L-methionine = diphthine methyl ester-[translation elongation factor 2] + 4 S-adenosyl-L-homocysteine + 3 H(+) [RHEA:42652]
Other members. Genes: CANINC_001056 (A0A4T0X692)
